Organism: Thermoleptolyngbya sichuanensis A183, genome GCF_013177315.1 (Cyanobacteriota); 1 of 7 orthologous groups of one pathway present.

- NqrB, Na+-transporting NADH:ubiquinone oxidoreductase, subunit NqrB (COG1805; EC 7.2.1.1): HPC62_RS09905 (WP_172355264.1, 321 aa)
Not found in this genome: NqrA (COG1726), NqrC (COG2869), NqrD (COG1347), NqrE (COG2209), NqrF (COG2871), NqrM (COG2991)

Pathway or system: Na+-translocating NADH dehydrogenase.
